Organism: Gordonibacter pamelaeae. Proteins placed by automatic annotation (unreviewed entries).

Sub-pathway: 7,8-dihydroneopterin triphosphate from GTP
Step 1 of 1: GTP cyclohydrolase I (EC 3.5.4.16). Genes: folE (C1877_12855, A0A369LV53)
  GTP + H2O = 7,8-dihydroneopterin 3'-triphosphate + formate + H(+) [RHEA:17473]

Pathway: 7,8-dihydroneopterin triphosphate biosynthesis (cofactor biosynthesis) in Gordonibacter pamelaeae.
